# Glycerolipid metabolism - Cyclopterus lumpus (lumpfish)
KEGG pathway clum00561
Organism: Cyclopterus lumpus (lumpfish) (Eukaryotes > Animals > Fishes > other Teleostei)
Projected from a reference pathway through KEGG orthologs, so not all of it need apply to this organism.
Class: Metabolism > Lipid metabolism

## Triacylglycerol biosynthesis (module M00089, complete in this genome)
1. sn-Glycerol 3-phosphate => 1-Acyl-sn-glycerol 3-phosphate. sn-Glycerol 3-phosphate + Acyl-CoA <=> 1-Acyl-sn-glycerol 3-phosphate + CoA (R00851, EC 2.3.1.15). Catalysed by glycerol-3-phosphate O-acyltransferase 1/2: gpat2 (117736138), gpam (117748498); glycerol-3-phosphate O-acyltransferase 3/4: 117736762, agpat9l (117736972), 117740259.
2. 1-Acyl-sn-glycerol 3-phosphate => Phosphatidate. Phosphatidate + CoA <=> 1-Acyl-sn-glycerol 3-phosphate + Acyl-CoA (R02241, EC 2.3.1.51). Catalysed by lysophosphatidate acyltransferase: agpat2 (117740318); lysocardiolipin and lysophospholipid acyltransferase: lclat1 (117725159); lysophospholipid acyltransferase 1/2: mboat2b (117727128), mboat1 (117745177), mboat2a (117751641); lysophosphatidic acid acyltransferase / lysophosphatidylinositol acyltransferase: 117744298, agpat3 (117750247); lysophosphatidiate acyltransferase: agpat5 (117743634).
3. Phosphatidate => 1,2-Diacyl-sn-glycerol. Phosphatidate + H2O <=> 1,2-Diacyl-sn-glycerol + Orthophosphate (R02239, EC 3.1.3.4). Catalysed by phospholipid phosphatase: plpp3 (117729208), plpp2b (117730172), 117733317, ppap2d (117735318), 117736666, plpp1a (117740340), 117746779, plpp2a (117751333); phosphatidate phosphatase LPIN: 117727217, lpin1 (117727732), 117730772, lpin2 (117745945), 117749765; diacylglycerol diphosphate phosphatase / phosphatidate phosphatase: plpp5 (117736617), plpp4 (117743707).
4. 1,2-Diacyl-sn-glycerol => Triacylglycerol. Triacylglycerol + CoA <=> 1,2-Diacyl-sn-glycerol + Acyl-CoA (R02251, EC 2.3.1.20). Catalysed by diacylglycerol O-acyltransferase 1: dgat1a (117738578), dgat1b (117745614); diacylglycerol O-acyltransferase 2: dgat2 (117742639), mogat3b (117742871).

## Acylglycerol degradation (module M00098, complete in this genome)
1. Triacylglycerol => 1,2-Diacyl-sn-glycerol. Triacylglycerol + H2O <=> 1,2-Diacyl-sn-glycerol + Fatty acid (R02250, EC 3.1.1.3). Catalysed by bile salt-stimulated lipase: 117740524; patatin-like phospholipase domain-containing protein 3: pnpla3 (117726404); pancreatic lipase-related protein 1: 117744157; patatin-like phospholipase domain-containing protein 2: 117731956; hepatic triacylglycerol lipase: lipca (117747937); endothelial lipase: lipg (117736561).
2. 1,2-Diacyl-sn-glycerol => 1-Acylglycerol. 1,2-Diacyl-sn-glycerol + H2O <=> 1-Acylglycerol + Fatty acid (R02687, EC 3.1.1.3). Catalysed by bile salt-stimulated lipase: 117740524; patatin-like phospholipase domain-containing protein 3: pnpla3; pancreatic lipase-related protein 1: 117744157; patatin-like phospholipase domain-containing protein 2: 117731956; hepatic triacylglycerol lipase: lipca; endothelial lipase: lipg.
3. 1-Acylglycerol => Glycerol. 1-Acylglycerol + H2O <=> Glycerol + Fatty acid (R01351, EC 3.1.1.23). Catalysed by acylglycerol lipase: mgll (117733796); abhydrolase domain-containing protein 16A: abhd16a (117745451).

## Further reactions
  Glycerol => sn-Glycerol 3-phosphate. ATP + Glycerol <=> ADP + sn-Glycerol 3-phosphate (R00847, EC 2.7.1.30). Catalysed by glycerol kinase: 117750754.
  1-Acylglycerol => 1-Acyl-sn-glycerol 3-phosphate. ATP + 1-Acylglycerol <=> ADP + 1-Acyl-sn-glycerol 3-phosphate (R02757, EC 2.7.1.94). Catalysed by acylglycerol kinase: agk (117732114).
  1-Acylglycerol => 1,2-Diacyl-sn-glycerol. Acyl-CoA + 1-Acylglycerol <=> CoA + 1,2-Diacyl-sn-glycerol (R03755, EC 2.3.1.22). Catalysed by 2-acylglycerol O-acyltransferase 2: mogat2 (117742909), mogat3a (117747768); DGAT1/2-independent enzyme synthesizing storage lipids: tmem68 (117746894).
  1,2-Diacyl-sn-glycerol => Phosphatidate. ATP + 1,2-Diacyl-sn-glycerol <=> ADP + Phosphatidate (R02240, EC 2.7.1.107). Catalysed by diacylglycerol kinase (ATP): dgki (117725978), dgkab (117730952), dgkzb (117732599), dgkaa (117733760), 117737786, dgke (117740593), 117741240, 117741434, dgkb (117745756), si:dkey-172j4.3 (117747495), dgkh (117750788), dgkg (117751024).
  Digalactosyl-diacylglycerol => 1,2-Diacyl-3-beta-D-galactosyl-sn-glycerol. Digalactosyl-diacylglycerol + H2O <=> 1,2-Diacyl-3-beta-D-galactosyl-sn-glycerol + D-Galactose (R04470, EC 3.2.1.22). Catalysed by alpha-galactosidase: gla (117737144).
  Triacylglycerol => Fatty acid + 1,2-Diacyl-sn-glycerol. Glycerol + Fatty acid <=> Triacylglycerol (R01350, EC 3.1.1.34). Catalysed by lipoprotein lipase: lpla (117729846), lpl2a (117730019).
  1-Acylglycerol => 1,2-Diacyl-sn-glycerol. 2,3-Dehydroacyl-CoA + 1-Acylglycerol <=> CoA + 1,2-Diacyl-sn-glycerol (R03756, EC 2.3.1.22). Catalysed by 2-acylglycerol O-acyltransferase 2: mogat2, mogat3a; DGAT1/2-independent enzyme synthesizing storage lipids: tmem68.
  Glycerone => Glycerone phosphate. ATP + Glycerone <=> ADP + Glycerone phosphate (R01011, EC 2.7.1.29). Catalysed by triose/dihydroxyacetone kinase / FAD-AMP lyase (cyclizing): tkfc (117748108).
  Glycerol <=> D-Glyceraldehyde. Glycerol + NAD+ <=> D-Glyceraldehyde + NADH + H+ (R01036, EC 1.1.1.21). Catalysed by aldehyde reductase: 117725976.
  D-Glyceraldehyde <=> D-Glycerate. D-Glyceraldehyde + NAD+ + H2O <=> D-Glycerate + NADH + H+ (R01752, EC 1.2.1.3). Catalysed by aldehyde dehydrogenase (NAD+): 117727929, 117727976, 117728097, 117728191, aldh16a1 (117734558), aldh3a2b (117743046); aldehyde dehydrogenase family 9 member A1: aldh9a1a.1 (117730125), aldh9a1b (117746252); aldehyde dehydrogenase family 7 member A1: aldh7a1 (117729427).
  D-Glycerate => 2-Phospho-D-glycerate. D-Glycerate + ATP <=> 2-Phospho-D-glycerate + ADP (R08572, EC 2.7.1.165). Catalysed by glycerate 2-kinase: glyctk (117731523).
  Glycerol <=> D-Glyceraldehyde. Glycerol + NADP+ <=> D-Glyceraldehyde + NADPH + H+ (R01041, EC 1.1.1.2, 1.1.1.21). Catalysed by alcohol dehydrogenase (NADP+): akr1a1b (117729540), akr1a1a (117736093); aldehyde reductase: 117725976.

## Modules complete in this genome
  Acylglycerol degradation (M00098)
  Triacylglycerol biosynthesis (M00089)
